# Fatty acid degradation - Sulfurospirillum halorespirans
KEGG pathway shal00071
Organism: Sulfurospirillum halorespirans (Prokaryotes > Bacteria > Campylobacterota > Sulfurospirillum)
Genes are placed on KEGG's reference pathway by orthology. The organism may not use every step.
Class: Metabolism > Lipid metabolism

## Reactions
Hexadecanoic acid <=> Palmitoyl-CoA. ATP + Hexadecanoic acid + CoA <=> AMP + Palmitoyl-CoA + Diphosphate (R01280, EC 6.2.1.3). Catalysed by long-chain-fatty-acid---CoA ligase: SHALO_0180, SHALO_1837.
Acyl-carrier protein + Long-chain fatty acid <=> Long-chain acyl-[acyl-carrier protein]. ATP + Long-chain fatty acid + Acyl-carrier protein <=> AMP + Diphosphate + Long-chain acyl-[acyl-carrier protein] (R01406, EC 6.2.1.20). Catalysed by acyl-[acyl-carrier-protein]-phospholipid O-acyltransferase / long-chain-fatty-acid--[acyl-carrier-protein] ligase: SHALO_2087.
Aldehyde <=> Fatty acid. Aldehyde + NAD+ + H2O <=> Fatty acid + NADH + H+ (R00631, EC 1.2.1.3). Catalysed by aldehyde dehydrogenase (NAD+): SHALO_0197.

## Modules complete in this genome
beta-Oxidation, acyl-CoA synthesis (M00086)
